A KEGG organism pathway
Organism: Manis javanica (Malayan pangolin) (Eukaryotes > Animals > Mammals > Pholidota)
Derived from the reference map by orthology, which does not show that the pathway is active here.

[Interactions and regulation (reference wiring, genes placed by orthology)]
  VEGFA activates KDR.
  KDR activates SH2D2A, PLCG1/PLCG2, SHC2, PXN, CDC42, PIK3CD group (PIK3CD, PIK3R2, PIK3R1, PIK3R3) and SRC.
  PLCG1/PLCG2 activates PPP3CA/PPP3CC/PPP3R2, PLA2G4D group (PLA2G4D, PLA2G4B, PLA2G4E, PLA2G4F, PLA2G4A) and NOS3 via Calcium cation.
  PLCG1/PLCG2 activates PRKCA/PRKCB/PRKCG via Diacylglycerol.
  PLCG1/PLCG2 binds SH2D2A.
  PRKCA/PRKCB/PRKCG activates RAF1.
  PRKCA/PRKCB/PRKCG activates SPHK2/SPHK1 by phosphorylation.
  SPHK2/SPHK1 acts indirectly on HRAS group (HRAS, KRAS, NRAS, 118967667 [HRAS], 140842982 [HRAS], 140843067 [HRAS]).
  HRAS group activates RAF1.
  RAF1 activates MAP2K2 by phosphorylation.
  MAP2K2 activates MAPK3/MAPK1 by phosphorylation.
  MAPK3/MAPK1 activates PLA2G4D group.
  PPP3CA/PPP3CC/PPP3R2 activates NFATC2 by dephosphorylation.
  NFATC2 induces expression of PTGS2.
  SRC activates PIK3CD group.
  PIK3CD group activates RAC1/RAC2 and AKT2/AKT3/AKT1 via Phosphatidylinositol-3,4,5-trisphosphate.
  AKT2/AKT3/AKT1 activates NOS3 by phosphorylation.
  AKT2/AKT3/AKT1 inhibits BAD by phosphorylation.
  CDC42 activates MAPK13/MAPK14.
  MAPK13/MAPK14 activates MAPKAPK2/MAPKAPK3 by phosphorylation.
  MAPKAPK2/MAPKAPK3 activates HSPB1 by phosphorylation.

[Genes]
  SH2D2A (108383300): SH2 domain-containing protein 2A isoform X1 [K08273]
  PIK3R2 (108383561): phosphatidylinositol 3-kinase regulatory subunit beta [K02649]
  MAP2K2 (108385046): dual specificity mitogen-activated protein kinase kinase 2 isoform X3 [K04369; EC 2.7.12.2]
  PLA2G4D (108385404): cytosolic phospholipase A2 delta isoform X1 [K16342; EC 3.1.1.4]
  PLA2G4B (108385409): cytosolic phospholipase A2 beta isoform X3 [K16342; EC 3.1.1.4]
  PLA2G4E (108385414): cytosolic phospholipase A2 epsilon isoform X2 [K16342; EC 3.1.1.4]
  PRKCB (108385666): protein kinase C beta type isoform X1 [K19662; EC 2.7.11.13]
  PPP3R2 (108386668): LOW QUALITY PROTEIN: calcineurin subunit B type 2 [K06268]
  PRKCA (108387768): protein kinase C alpha type isoform X2 [K02677; EC 2.7.11.13]
  PIK3CD (108390365): phosphatidylinositol 4,5-bisphosphate 3-kinase catalytic subunit delta isoform isoform X1 [K00922; EC 2.7.1.153]
  PIK3R1 (108390475): phosphatidylinositol 3-kinase regulatory subunit alpha isoform X2 [K02649]
  AKT2 (108390484): RAC-beta serine/threonine-protein kinase isoform X1 [K04456; EC 2.7.11.1]
  PPP3CA (108391436): protein phosphatase 3 catalytic subunit alpha isoform X1 [K04348; EC 3.1.3.16]
  CDC42 (108391531): cell division control protein 42 homolog isoform X1 [K04393]
  SHC2 (108391745): SHC-transforming protein 2 isoform X2 [K17447]
  NFATC2 (108391749): nuclear factor of activated T-cells, cytoplasmic 2 isoform X1 [K17332]
  NOS3 (108391841): nitric oxide synthase 3 isoform X2 [K13242; EC 1.14.13.39]
  RAC2 (108392664): ras-related C3 botulinum toxin substrate 2 isoform X1 [K07860]
  SPHK2 (108393157): sphingosine kinase 2 isoform X3 [K04718; EC 2.7.1.91]
  PPP3CC (108393196): serine/threonine-protein phosphatase 2B catalytic subunit gamma isoform isoform X1 [K04348; EC 3.1.3.16]
  HSPB1 (108393302): heat shock protein beta-1 [K04455]
  AKT3 (108393746): RAC-gamma serine/threonine-protein kinase isoform X2 [K04456; EC 2.7.11.1]
  RAF1 (108394341): RAF proto-oncogene serine/threonine-protein kinase isoform X1 [K04366; EC 2.7.11.1]
  MAPK13 (108394635): mitogen-activated protein kinase 13 isoform X1 [K04441; EC 2.7.11.24]
  MAPK14 (108394636): mitogen-activated protein kinase 14 isoform X1 [K04441; EC 2.7.11.24]
  PRKCG (108395733): protein kinase C gamma type [K19663; EC 2.7.11.13]
  KRAS (108395842): GTPase KRas isoform X1 [K07827]
  PIK3R3 (108395975): phosphatidylinositol 3-kinase regulatory subunit gamma isoform X2 [K02649]
  AKT1 (108397433): RAC-alpha serine/threonine-protein kinase [K04456; EC 2.7.11.1]
  PXN (108397691): paxillin isoform X1 [K05760]
  NRAS (108398047): GTPase NRas [K07828]
  MAPK3 (108398454): mitogen-activated protein kinase 3 [K04371; EC 2.7.11.24]
  SPHK1 (108398675): sphingosine kinase 1 isoform X1 [K04718; EC 2.7.1.91]
  PLCG2 (108400464): 1-phosphatidylinositol 4,5-bisphosphate phosphodiesterase gamma-2 isoform X1 [K05859; EC 3.1.4.11]
  MAPK1 (108400663): mitogen-activated protein kinase 1 isoform X1 [K04371; EC 2.7.11.24]
  KDR (108400781): vascular endothelial growth factor receptor 2 isoform X6 [K05098; EC 2.7.10.1]
  SRC (108401592): proto-oncogene tyrosine-protein kinase Src isoform X1 [K05704; EC 2.7.10.2]
  PLA2G4F (108402518): cytosolic phospholipase A2 zeta isoform X1 [K16342; EC 3.1.1.4]
  MAPKAPK2 (108403019): MAP kinase-activated protein kinase 2 isoform X2 [K04443; EC 2.7.11.1]
  MAPKAPK3 (108404719): MAP kinase-activated protein kinase 3 [K04444; EC 2.7.11.1]
  PTGS2 (108406216): prostaglandin G/H synthase 2 [K11987; EC 1.14.99.1]
  VEGFA (108407135): vascular endothelial growth factor A, long form [K05448]
  PLCG1 (108407248): 1-phosphatidylinositol 4,5-bisphosphate phosphodiesterase gamma-1 isoform X3 [K01116; EC 3.1.4.11]
  BAD (108407571): bcl2-associated agonist of cell death isoform X1 [K02158]
  RAC1 (108407595): ras-related C3 botulinum toxin substrate 1 isoform X1 [K04392]
  HRAS (108408627): GTPase HRas isoform X1 [K02833]
  PLA2G4A (108410188): cytosolic phospholipase A2 [K16342; EC 3.1.1.4]
  118967667: GTPase HRas-like isoform X1 [K02833]
  140842982: GTPase HRas [K02833]
  140843067: GTPase HRas [K02833]

[Compounds on the reference map, across all species]
Calcium cation; Diacylglycerol; Nitric oxide; D-myo-Inositol 1,4,5-trisphosphate; Prostaglandin I2; Phosphatidylinositol-3,4,5-trisphosphate

This pathway is VEGF signaling pathway - Manis javanica (Malayan pangolin).
KEGG pathway mjv04370
Class: Environmental Information Processing > Signal transduction

There is now much evidence that VEGFR-2 is the major mediator of VEGF-driven responses in endothelial cells and it is considered to be a crucial signal transducer in both physiologic and pathologic angiogenesis. The binding of VEGF to VEGFR-2 leads to a cascade of different signaling pathways, resulting in the up-regulation of genes involved in mediating the proliferation and migration of endothelial cells and promoting their survival and vascular permeability. For example, the binding of VEGF to VEGFR-2 leads to dimerization of the receptor, followed by intracellular activation of the PLCgamma;PKC-Raf kinase-MEK-mitogen-activated protein kinase (MAPK) pathway and subsequent initiation of DNA synthesis and cell growth, whereas activation of the phosphatidylinositol 3' -kinase (PI3K)-Akt pathway leads to increased endothelial-cell survival. Activation of PI3K, FAK, and p38 MAPK is implicated in cell migration signaling.

[Related pathways]
  Arachidonic acid metabolism; MAPK signaling pathway; Calcium signaling pathway; PI3K-Akt signaling pathway; Focal adhesion
